L-threonine biosynthesis in Christiangramia flava JLT2011

Class: Amino-acid biosynthesis. Proteins placed by automatic annotation (unreviewed entries).

Sub-pathway: L-threonine from L-aspartate
Step 1 of 5: aspartate kinase (EC 2.7.2.4). Genes: GRFL_1679 (A0A1L7I5G0), GRFL_3243 (A0A1L7I8P8)
  L-aspartate + ATP = 4-phospho-L-aspartate + ADP [RHEA:23776]
Step 1 of 5: aspartate kinase (EC 2.7.2.4); homoserine dehydrogenase (EC 1.1.1.3). Genes: GRFL_0062 (A0A1L7HZL2), GRFL_2103 (A0A1L7I5D7)
  L-aspartate + ATP = 4-phospho-L-aspartate + ADP [RHEA:23776]
  L-homoserine + NAD(+) = L-aspartate 4-semialdehyde + NADH + H(+) [RHEA:15757]
  L-homoserine + NADP(+) = L-aspartate 4-semialdehyde + NADPH + H(+) [RHEA:15761]
Step 2 of 5: aspartate-semialdehyde dehydrogenase (EC 1.2.1.11). Genes: asd (GRFL_1463, A0A1L7I3K3)
  L-aspartate 4-semialdehyde + phosphate + NADP(+) = 4-phospho-L-aspartate + NADPH + H(+) [RHEA:24284]
Step 4 of 5: homoserine kinase (EC 2.7.1.39). Genes: thrB (GRFL_0061, A0A1L7I0V1)
  L-homoserine + ATP = O-phospho-L-homoserine + ADP + H(+) [RHEA:13985]
Step 5 of 5: threonine synthase (EC 4.2.3.1). Genes: GRFL_0060 (A0A1L7I0Q7)
  O-phospho-L-homoserine + H2O = L-threonine + phosphate [RHEA:10840]
